Organism: Xenopus tropicalis

Receptors in cell-cell communication lists:
- gfral: listed by ConnectomeDB2025; inferred from the human pair; PMID 28846097, 28846098, 28846099, 28953886
- ret: listed by ConnectomeDB2025; inferred from the human pair; PMID 28846099

Ligand: gdf15